Organism: Afipia felis. Proteins placed by automatic annotation (unreviewed entries).

Member: 3-deoxy-8-phosphooctulonate synthase (EC 2.5.1.55). Genes: kdsA (BN961_01325, A0A090MQP1)
  D-arabinose 5-phosphate + phosphoenolpyruvate + H2O = 3-deoxy-alpha-D-manno-2-octulosonate-8-phosphate + phosphate [RHEA:14053]

Pathway: lipopolysaccharide biosynthesis (bacterial outer membrane biogenesis) in Afipia felis.
